# Protein export - Streptomyces parvulus
KEGG pathway spav03060
Organism: Streptomyces parvulus (Prokaryotes > Bacteria > Actinomycetota > Streptomyces)
The steps and any description are KEGG's general ones. This genome's genes are matched to them by orthology.
Class: Genetic Information Processing > Folding, sorting and degradation

Genes:
- Spa2297_19895: preprotein translocase subunit SecY [K03076]
- Spa2297_25540: preprotein translocase subunit SecY [K03076]
- Spa2297_19605: preprotein translocase subunit SecE [K03073]
- Spa2297_07835: preprotein translocase subunit SecG [K03075]
- Spa2297_05740: protein-export membrane protein SecD [K03072]
- Spa2297_05735: protein-export membrane protein SecF [K03074]
- Spa2297_26110: protein translocase subunit SecDF [K12257]
- Spa2297_05745: preprotein translocase subunit YajC [K03210]
- Spa2297_12225: hypothetical protein [K03217]
- Spa2297_16560: membrane protein insertase YidC [K03217]
- Spa2297_12975: preprotein translocase subunit SecA [K03070; EC 7.4.2.8]
- Spa2297_23720: signal recognition particle protein [K03106; EC 3.6.5.4]
- ffs (Spa2297_15870): signal recognition particle sRNA small type [K01983]
- Spa2297_23690: signal recognition particle-docking protein FtsY [K03110]
- Spa2297_08750: hypothetical protein [K01551; EC 7.3.2.7, 7.3.-.-]
- Spa2297_06320: preprotein translocase subunit TatA [K03116]
- Spa2297_17105: MttA family protein [K03116]
- Spa2297_21715: preprotein translocase [K03117]
- Spa2297_06315: twin arginine-targeting protein translocase TatC [K03118]
- Spa2297_23760: signal peptidase I [K03100; EC 3.4.21.89]
- Spa2297_23765: signal peptidase I [K03100; EC 3.4.21.89]
- Spa2297_23770: signal peptidase I [K03100; EC 3.4.21.89]
- Spa2297_08475: signal peptidase II [K03101; EC 3.4.23.36]
